Protoheme biosynthesis in Methylotenera mobilis JLW8

Class: Porphyrin-containing compound metabolism. Proteins placed by automatic annotation (unreviewed entries).

Sub-pathway: protoheme from protoporphyrin-IX
Step 1 of 1: protoporphyrin ferrochelatase (EC 4.98.1.1); coproporphyrin ferrochelatase (EC 4.99.1.9). Genes: hemH (Mmol_1715, C6WXH0)
  heme b + 2 H(+) = protoporphyrin IX + Fe(2+) [RHEA:22584]
  Fe-coproporphyrin III + 2 H(+) = coproporphyrin III + Fe(2+) [RHEA:49572]
